Pathway: Galactose metabolism - Rasiella rasia
KEGG pathway mgel00052
Organism: Rasiella rasia (Prokaryotes > Bacteria > Bacteroidota > Rasiella)
Genes are placed on KEGG's reference pathway by orthology. The organism may not use every step.
Only part of this genome's gene assignments is listed here.
Class: Metabolism > Carbohydrate metabolism

Reactions:
- D-Tagatose 6-phosphate <=> D-Tagatose 1,6-bisphosphate. D-Tagatose 6-phosphate + ATP <=> D-Tagatose 1,6-bisphosphate + ADP (R03236, EC 2.7.1.11). Catalysed by 6-phosphofructokinase 1: pfkA (G5B37_04510).
- D-Tagatose 6-phosphate <=> D-Tagatose 1,6-bisphosphate. CTP + D-Tagatose 6-phosphate <=> CDP + D-Tagatose 1,6-bisphosphate (R03237, EC 2.7.1.11). Catalysed by 6-phosphofructokinase 1: pfkA.
- D-Tagatose 6-phosphate <=> D-Tagatose 1,6-bisphosphate. UTP + D-Tagatose 6-phosphate <=> UDP + D-Tagatose 1,6-bisphosphate (R03238, EC 2.7.1.11). Catalysed by 6-phosphofructokinase 1: pfkA.
- D-Tagatose 6-phosphate <=> D-Tagatose 1,6-bisphosphate. ITP + D-Tagatose 6-phosphate <=> IDP + D-Tagatose 1,6-bisphosphate (R03239, EC 2.7.1.11). Catalysed by 6-phosphofructokinase 1: pfkA.
